Pathway: Citrate cycle (TCA cycle) - Propioniciclava coleopterorum
KEGG pathway prv00020
Organism: Propioniciclava coleopterorum (Prokaryotes > Bacteria > Actinomycetota > Propioniciclava)
Derived from the reference map by orthology, which does not show that the pathway is active here.
Only part of this genome's gene assignments is listed here.
Class: Metabolism > Carbohydrate metabolism

The citrate cycle (TCA cycle, Krebs cycle) is an important aerobic pathway for the final steps of the oxidation of carbohydrates and fatty acids. The cycle starts with acetyl-CoA, the activated form of acetate, derived from glycolysis and pyruvate oxidation for carbohydrates and from beta oxidation of fatty acids. The two-carbon acetyl group in acetyl-CoA is transferred to the four-carbon compound of oxaloacetate to form the six-carbon compound of citrate. In a series of reactions two carbons in citrate are oxidized to CO2 and the reaction pathway supplies NADH for use in the oxidative phosphorylation and other metabolic processes. The pathway also supplies important precursor metabolites including 2-oxoglutarate. At the end of the cycle the remaining four-carbon part is transformed back to oxaloacetate. According to the genome sequence data, many organisms seem to lack genes for the full cycle, but contain genes for specific segments.

## Pyruvate oxidation, pyruvate => acetyl-CoA (module M00307, complete in this genome)
Step 1: Pyruvate + Thiamin diphosphate => 2-(alpha-Hydroxyethyl)thiamine diphosphate. Pyruvate + Thiamin diphosphate <=> 2-(alpha-Hydroxyethyl)thiamine diphosphate + CO2 (R00014, EC 1.2.4.1). Catalysed by pyruvate dehydrogenase E1 component: aceE (G7070_14435).
Step 2: 2-(alpha-Hydroxyethyl)thiamine diphosphate + Enzyme N6-(lipoyl)lysine <=> [Dihydrolipoyllysine-residue acetyltransferase] S-acetyldihydrolipoyllysine + Thiamin diphosphate (R03270, EC 1.2.4.1). Catalysed by pyruvate dehydrogenase E1 component: aceE.
Step 3: [Dihydrolipoyllysine-residue acetyltransferase] S-acetyldihydrolipoyllysine <=> Acetyl-CoA + Enzyme N6-(dihydrolipoyl)lysine. Reaction R02569.
* Alternative to steps 1-3: Pyruvate => Acetyl-CoA. Pyruvate + CoA + NAD+ <=> Acetyl-CoA + CO2 + NADH + H+ (R00209, EC 1.2.1.104). Catalysed by pyruvate dehydrogenase E1 component: aceE; dihydrolipoyl dehydrogenase: lpdA (G7070_16000). Alternatively: 2 Reduced ferredoxin + Acetyl-CoA + CO2 + 2 H+ <=> 2 Oxidized ferredoxin + Pyruvate + CoA (R01196, EC 1.2.7.1, 1.2.7.11). Catalysed by 2-oxoglutarate/2-oxoacid ferredoxin oxidoreductase subunit beta: G7070_03250; pyruvate-ferredoxin/flavodoxin oxidoreductase: nifJ (G7070_10080). Alternatively: Pyruvate + CoA + Oxidized flavodoxin <=> Acetyl-CoA + CO2 + Reduced flavodoxin (R10866, EC 1.2.8.1). Catalysed by pyruvate-ferredoxin/flavodoxin oxidoreductase: nifJ.
Step 4: Enzyme N6-(dihydrolipoyl)lysine <=> Enzyme N6-(lipoyl)lysine. Enzyme N6-(dihydrolipoyl)lysine + NAD+ <=> Enzyme N6-(lipoyl)lysine + NADH + H+ (R07618, EC 1.8.1.4). Catalysed by dihydrolipoyl dehydrogenase: lpdA.

## Citrate cycle, second carbon oxidation, 2-oxoglutarate => oxaloacetate (module M00011, partly present)
Step 1: 2-Oxoglutarate + Enzyme N6-(lipoyl)lysine => [Dihydrolipoyllysine-residue succinyltransferase] S-succinyldihydrolipoyllysine. Reaction R00621 then R03316 or R01700.
Step 2: [Dihydrolipoyllysine-residue succinyltransferase] S-succinyldihydrolipoyllysine <=> Succinyl-CoA + Enzyme N6-(dihydrolipoyl)lysine. Reaction R02570.
Step 3: Enzyme N6-(dihydrolipoyl)lysine <=> Enzyme N6-(lipoyl)lysine. Reaction R07618 (lpdA), as in step 4 of module M00307.
* Alternative to steps 1-2: 2-Oxoglutarate <=> Succinyl-CoA. 2 Reduced ferredoxin + Succinyl-CoA + CO2 + 2 H+ <=> 2 Oxidized ferredoxin + 2-Oxoglutarate + CoA (R01197, EC 1.2.7.11, 1.2.7.3). Catalysed by 2-oxoglutarate/2-oxoacid ferredoxin oxidoreductase subunit beta: G7070_03250.
Step 4: Succinyl-CoA <=> Succinate. ATP + Succinate + CoA <=> ADP + Orthophosphate + Succinyl-CoA (R00405, EC 6.2.1.5). Catalysed by succinyl-CoA synthetase alpha subunit: sucD (G7070_13210); succinyl-CoA synthetase beta subunit: sucC (G7070_13205). Alternatively: Succinyl-CoA + Acetate <=> Acetyl-CoA + Succinate (R10343, EC 2.8.3.18). Catalysed by succinyl-CoA:acetate CoA-transferase: G7070_10760.
Step 5: Succinate <=> Fumarate. Quinone + Succinate <=> Hydroquinone + Fumarate (R02164, EC 1.3.5.1). Catalysed by succinate dehydrogenase cytochrome b subunit: G7070_13855.
Step 6: Fumarate <=> (S)-Malate. (S)-Malate <=> Fumarate + H2O (R01082, EC 4.2.1.2). Catalysed by fumarate hydratase, class I: G7070_07370; fumarate hydratase, class II: fumC (G7070_09775).
Step 7: (S)-Malate <=> Oxaloacetate. (S)-Malate + NAD+ <=> Oxaloacetate + NADH + H+ (R00342, EC 1.1.1.37). Catalysed by malate dehydrogenase: G7070_13270.

## Further reactions
* Oxaloacetate => Phosphoenolpyruvate. GTP + Oxaloacetate <=> GDP + Phosphoenolpyruvate + CO2 (R00431, EC 4.1.1.32). Catalysed by phosphoenolpyruvate carboxykinase (GTP): G7070_09465.
* Oxaloacetate => Phosphoenolpyruvate. ITP + Oxaloacetate <=> IDP + Phosphoenolpyruvate + CO2 (R00726, EC 4.1.1.32). Catalysed by phosphoenolpyruvate carboxykinase (GTP): G7070_09465.
* Pyruvate => Oxaloacetate. ATP + Pyruvate + HCO3- <=> ADP + Orthophosphate + Oxaloacetate (R00344, EC 6.4.1.1). Catalysed by pyruvate carboxylase: G7070_07350.

## Modules complete in this genome
* Pyruvate oxidation, pyruvate => acetyl-CoA (M00307)
